DTDP-L-rhamnose biosynthesis in Lichenicola cladoniae

Class: Carbohydrate biosynthesis. Proteins placed by automatic annotation (unreviewed entries).

Member: dTDP-4-dehydrorhamnose 3,5-epimerase (EC 5.1.3.13). Genes: rfbC (HN018_21125, A0A6M8HV05)
  dTDP-4-dehydro-6-deoxy-alpha-D-glucose = dTDP-4-dehydro-beta-L-rhamnose [RHEA:16969]
Member: dTDP-4-dehydrorhamnose reductase (EC 1.1.1.133). Genes: rfbD (HN018_21120, A0A6M8HVN8)
  dTDP-beta-L-rhamnose + NADP(+) = dTDP-4-dehydro-beta-L-rhamnose + NADPH + H(+) [RHEA:21796]
